16bestgem Undaria pinnatifida: Entner-Doudoroff pathway III (semi-phosphorylative)
Organism: Undaria pinnatifida
5 reactions and 32 genes.

- 2-phospho-D-glycerate <-> phosphoenolpyruvate + H2O in the cytosol. 2-Phospho-D-glycerate hydro-lyase, encoded by (UNPIN0009CG0190) or (UNPIN0191CG0190) or (UNPIN0021CG0580) or (UNPIN0836CG0020).
- H+ + phosphoenolpyruvate + ADP -> pyruvate + ATP in the cytosol. ATP:pyruvate O2-phosphotransferase, encoded by (UNPIN0138CG0280) or (UNPIN0091CG0030) or (UNPIN0191CG0170) or (UNPIN0004CG0580) or (UNPIN3599CG0020) or (UNPIN1292CG0050).
- 2-phospho-D-glycerate <-> 3-phospho-D-glycerate in the cytosol. 2-Phospho-D-glycerate 2,3-phosphomutase, encoded by (UNPIN1510CG0010) or (UNPIN0216CG0140) or (UNPIN0268CG0170) or (UNPIN0123CG0050 and UNPIN0798CG0030) or (UNPIN3077CG0030 and UNPIN0136CG0330) or (UNPIN2318CG0010) or (UNPIN0123CG0050) or (UNPIN0006CG0300) or (UNPIN0063CG0310 and UNPIN2820CG0010) or (UNPIN0306CG0050) or (UNPIN0019CG0540).
- D-glucono-1,5-lactone + H2O -> H+ + D-gluconate in the cytosol. D-Glucono-1,5-lactone lactonohydrolase, encoded by (UNPIN0275CG0090) or (UNPIN0319CG0140) or (UNPIN0286CG0110) or (UNPIN0157CG0120) or (UNPIN1477CG0040 and UNPIN1181CG0010 and UNPIN1863CG0030 and UNPIN2748CG0020).
- 2-dehydro-3-deoxy-D-gluconate 6-phosphate -> D-glyceraldehyde 3-phosphate + pyruvate in the cytosol. 2-dehydro-3-deoxy-D-gluconate-6-phosphate, encoded by UNPIN0021CG0490.

Genes: UNPIN0009CG0190, UNPIN0191CG0190, UNPIN0021CG0580, UNPIN0836CG0020, UNPIN1510CG0010, UNPIN0216CG0140, UNPIN0268CG0170, UNPIN0123CG0050, UNPIN0798CG0030, UNPIN3077CG0030, UNPIN0136CG0330, UNPIN2318CG0010, UNPIN0006CG0300, UNPIN0063CG0310, UNPIN2820CG0010, UNPIN0306CG0050, UNPIN0019CG0540, UNPIN0275CG0090, UNPIN0319CG0140, UNPIN0286CG0110, UNPIN0157CG0120, UNPIN1477CG0040, UNPIN1181CG0010, UNPIN1863CG0030, UNPIN2748CG0020, UNPIN0021CG0490, UNPIN0138CG0280, UNPIN0091CG0030, UNPIN0191CG0170, UNPIN0004CG0580, UNPIN3599CG0020, UNPIN1292CG0050